Anaplerotic Reactions in Nevskia soli DSM 19509
Subsystem of EMBL GEMs Nevskia soli DSM 19509, a genome-scale metabolic model of Nevskia soli DSM 19509. It holds 7 reactions and 10 genes.
The model file names no subsystems; reactions are grouped by the subsystem or pathway that their identifiers have in BiGG, VMH, KEGG or MetaCyc, so a group may be only a fragment of its pathway.

1. Isocitrate lyase (ICL), EC 4.1.3.1
   Isocitrate => Glyoxylate + Succinate  (cytosol)
   Genes: WP_029918605.1

2. Malate synthase (MALS), EC 2.3.3.9
   Acetyl-CoA + Glyoxylate + H2O => Coenzyme A + H+ + L-Malate  (cytosol)
   Genes: WP_029918604.1

3. Malic enzyme (NADP) (ME2), EC 1.1.1.40
   L-Malate + Nicotinamide adenine dinucleotide phosphate => CO2 + Nicotinamide adenine dinucleotide phosphate - reduced + Pyruvate  (cytosol)
   Genes: WP_029921532.1

4. Inorganic diphosphatase (PPA), EC 3.6.1.1
   H2O + Diphosphate => H+ + 2 Phosphate  (cytosol)
   Genes: WP_029920589.1 or WP_029920665.1 or WP_029922776.1 or WP_084183109.1

5. Inorganic triphosphatase (PPA2), EC 3.6.1.25
   H2O + Inorganic triphosphate => H+ + Phosphate + Diphosphate  (cytosol)
   Genes: WP_029920665.1 or WP_084183109.1

6. Phosphoenolpyruvate carboxylase (PPC), EC 4.1.1.31
   CO2 + H2O + Phosphoenolpyruvate => H+ + Oxaloacetate + Phosphate  (cytosol)
   Genes: WP_029921684.1

7. Phosphoenolpyruvate carboxykinase (PPCK), EC 4.1.1.49
   ATP + Oxaloacetate => ADP + CO2 + Phosphoenolpyruvate  (cytosol)
   Genes: WP_029920758.1 or WP_029921579.1

Genes: WP_029918605.1, WP_029918604.1, WP_029921532.1, WP_029920589.1, WP_029920665.1, WP_029922776.1, WP_084183109.1, WP_029921684.1, WP_029920758.1, WP_029921579.1